(R)-pantothenate biosynthesis in Methylomonas koyamae

Class: Cofactor biosynthesis. Proteins placed by automatic annotation (unreviewed entries).

Sub-pathway: (R)-pantoate from 3-methyl-2-oxobutanoate
Step 1 of 2: 3-methyl-2-oxobutanoate hydroxymethyltransferase (EC 2.1.2.11). Genes: panB (A1355_02395, A0A177NYY8)
  (6R)-5,10-methylene-5,6,7,8-tetrahydrofolate + 3-methyl-2-oxobutanoate + H2O = 2-dehydropantoate + (6S)-5,6,7,8-tetrahydrofolate [RHEA:11824]
Step 2 of 2: 2-dehydropantoate 2-reductase (EC 1.1.1.169). Genes: A1355_20295 (A0A177P3A2)
  (R)-pantoate + NADP(+) = 2-dehydropantoate + NADPH + H(+) [RHEA:16233]

Sub-pathway: beta-alanine from L-aspartate
Step 1 of 1: aspartate 1-decarboxylase (EC 4.1.1.11). Genes: panD (A1355_02385, A0A177NWW1)
  L-aspartate + H(+) = beta-alanine + CO2 [RHEA:19497]

Sub-pathway: (R)-pantothenate from (R)-pantoate and beta-alanine
Step 1 of 1: pantoate--beta-alanine ligase (AMP-forming) (EC 6.3.2.1). Genes: panC (A1355_02390, A0A177NXA6)
  (R)-pantoate + beta-alanine + ATP = (R)-pantothenate + AMP + diphosphate + H(+) [RHEA:10912]
